Pentose and glucuronate interconversions - Planctobacterium marinum
KEGG pathway pmaw00040
Organism: Planctobacterium marinum (Prokaryotes > Bacteria > other Gammaproteobacteria > Planctobacterium)
Genes are placed on KEGG's reference pathway by orthology. The organism may not use every step.
Only part of this genome's gene assignments is listed here.
Class: Metabolism > Carbohydrate metabolism

Reactions:
- UDP-glucose <=> UDP-glucuronate. UDP-glucose + H2O + 2 NAD+ <=> UDP-glucuronate + 2 NADH + 2 H+ (R00286, EC 1.1.1.22). Catalysed by UDPglucose 6-dehydrogenase: ugd (MACH26_31690).
- D-Glucose 1-phosphate => UDP-glucose. UTP + D-Glucose 1-phosphate <=> Diphosphate + UDP-glucose (R00289, EC 2.7.7.9). Catalysed by UTP--glucose-1-phosphate uridylyltransferase: MACH26_31680.
- 4-Deoxy-L-threo-hex-4-enopyranuronate <=> 5-Dehydro-4-deoxy-D-glucuronate (R13196, EC 4.2.99.25). Catalysed by unsaturated pyranuronate lyase: MACH26_09690.
- D-Ribulose 5-phosphate <=> D-Xylulose 5-phosphate (R01529, EC 5.1.3.1). Catalysed by ribulose-phosphate 3-epimerase: rpe (MACH26_37300).
